MapMan bin: Protein homeostasis > ubiquitin-proteasome system > N-degron pathways > Pro/N-degron pathway > GID ubiquitination complex > ubiquitin-conjugating component GID3
Species: Helianthus annuus
Database: MapMan bin assignment (PLAZA 5.0)
Identifier: 19.2.1.3.1.3
Parent bin: Protein homeostasis > ubiquitin-proteasome system > N-degron pathways > Pro/N-degron pathway > GID ubiquitination complex

Genes assigned to this bin (6):
- HanXRQChr17g0533181
- HanXRQChr02g0037161
- HanXRQChr13g0426621
- HanXRQChr15g0474501
- HanXRQChr17g0562411
- HanXRQChr13g0426631
